Organism: Allium sativum
Source: MapMan bin assignment (PLAZA 5.0)

Genes assigned to this bin (1):
- Asa6G00843

MapMan bin: Chromatin organisation > nucleosome remodeling > SWR1 chromatin remodeling complex > SWR1/NuA4-complexes shared module > component YAF9
Identifier: 12.4.4.7.2
Parent bin: Chromatin organisation > nucleosome remodeling > SWR1 chromatin remodeling complex > SWR1/NuA4-complexes shared module
